D-erythroascorbate biosynthesis in Beauveria brongniartii RCEF 3172

Class: Cofactor biosynthesis. Proteins placed by automatic annotation (unreviewed entries).

Sub-pathway: dehydro-D-arabinono-1,4-lactone from D-arabinose
Step 2 of 2: D-arabinono-1,4-lactone oxidase (EC 1.1.3.37). Genes: BBO_06253 (A0A167BM93)
  D-arabinono-1,4-lactone + O2 = dehydro-D-arabinono-1,4-lactone + H2O2 + H(+) [RHEA:23756]
